A KEGG organism pathway
Organism: Candidatus Nesciobacter abundans (Prokaryotes > Bacteria > Alphaproteobacteria > Nesciobacter)
Projected from a reference pathway through KEGG orthologs, so not all of it need apply to this organism.
Only part of this genome's gene assignments is listed here.

## Genes
  rplJ (FZC36_02225): large subunit ribosomal protein L10 [K02864]
  rplP (FZC36_00445): large subunit ribosomal protein L16 [K02878]
  rplQ (FZC36_00530): large subunit ribosomal protein L17 [K02879]
  FZC36_00490: 50S ribosomal protein L18 [K02881]
  rplB (FZC36_00425): large subunit ribosomal protein L2 [K02886]
  rplT (FZC36_01085): large subunit ribosomal protein L20 [K02887]
  rplU (FZC36_01960): large subunit ribosomal protein L21 [K02888]
  rplW (FZC36_00420): large subunit ribosomal protein L23 [K02892]
  rplX (FZC36_00465): large subunit ribosomal protein L24 [K02895]
  FZC36_02355: 50S ribosomal protein L25 [K02897]
  rpmB (FZC36_02380): large subunit ribosomal protein L28 [K02902]
  rplC (FZC36_00410): large subunit ribosomal protein L3 [K02906]
  rpmE (FZC36_00810): large subunit ribosomal protein L31 [K02909]
  rpmF (FZC36_01890): large subunit ribosomal protein L32 [K02911]
  rpmG (FZC36_00755): large subunit ribosomal protein L33 [K02913]
  rpmI (FZC36_01090): large subunit ribosomal protein L35 [K02916]
  rplE (FZC36_00470): large subunit ribosomal protein L5 [K02931]
  rplI (FZC36_00250): large subunit ribosomal protein L9 [K02939]
  rpsK (FZC36_00520): small subunit ribosomal protein S11 [K02948]
  rpsL (FZC36_00390): small subunit ribosomal protein S12 [K02950]
  rpsM (FZC36_00515): small subunit ribosomal protein S13 [K02952]
  rpsN (FZC36_00475): small subunit ribosomal protein S14 [K02954]
  rpsO (FZC36_00210): small subunit ribosomal protein S15 [K02956]
  rpsP (FZC36_00370): small subunit ribosomal protein S16 [K02959]
  rpsQ (FZC36_00455): small subunit ribosomal protein S17 [K02961]
  rpsS (FZC36_00430): small subunit ribosomal protein S19 [K02965]
  rpsB (FZC36_02045): small subunit ribosomal protein S2 [K02967]
  rpsU (FZC36_02150): small subunit ribosomal protein S21 [K02970]
  rpsC (FZC36_00440): small subunit ribosomal protein S3 [K02982]
  rpsD (FZC36_00750): small subunit ribosomal protein S4 [K02986]
  rpsF (FZC36_01695): small subunit ribosomal protein S6 [K02990]
  rpsG (FZC36_00395): small subunit ribosomal protein S7 [K02992]
  rpsH (FZC36_00480): small subunit ribosomal protein S8 [K02994]
  rpsI (FZC36_00315): small subunit ribosomal protein S9 [K02996]

This pathway is Ribosome - Candidatus Nesciobacter abundans.
KEGG pathway nabu03010
Class: Genetic Information Processing > Translation
